A KEGG organism pathway
Organism: Phlebotomus papatasi (Eukaryotes > Animals > Insects > Diptera)
The steps and any description are KEGG's general ones. This genome's genes are matched to them by orthology.
Only part of this genome's gene assignments is listed here.

Genes
- Pop1 (129800232): ribonuclease P/MRP protein subunit POP1 [K01164; EC 3.1.26.5]
- 129808642: small subunit ribosomal RNA [K01979]
- 129808646: large subunit 28S/25S ribosomal RNA [K01982]
- CkIIalpha (129799459): casein kinase II subunit alpha [K03097; EC 2.7.11.1]
- CkIIbeta (129800152): casein kinase II subunit beta [K03115]
- eIF6 (129808698): translation initiation factor 6 [K03264]
- Pop5 (129803457): ribonuclease P/MRP protein subunit POP5 [K03537; EC 3.1.26.5]
- Pop4 (129800268): ribonuclease P protein subunit POP4 [K03538; EC 3.1.26.5]
- Rpp30 (129806555): ribonuclease P/MRP protein subunit RPP1 [K03539; EC 3.1.26.5]
- drosha (129798537): ribonuclease III [K03685; EC 3.1.26.3]
- Non1 (129801218): nucleolar GTP-binding protein [K06943]
- RIOK1 (129804101): serine\/threonine-protein kinase RIO1 [K07178; EC 2.7.11.1]
- RIOK2 (129801726): uncharacterized protein LOC129801726 [K07179; EC 2.7.11.1]
- Nmd3 (129810068): 60S ribosomal export protein NMD3 [K07562]
- Ran (129799636): GTP-binding nuclear protein Ran [K07936]
- Rtc1 (129806357): RNA 3'-terminal phosphate cyclase-like protein [K11108]
- Gar1 (129801851): H/ACA ribonucleoprotein complex subunit 1 [K11128]
- NHP2 (129805036): H/ACA ribonucleoprotein complex subunit 2 [K11129]
- Nop60B (129803640): H/ACA ribonucleoprotein complex subunit 4 [K11131; EC 5.4.99.-]
- 129807721: RNA-binding protein NOB1 [K11883]
- pcm (129804437): 5'-3' exoribonuclease 1 [K12618; EC 3.1.13.-]
- Rat1 (129798332): 5'-3' exoribonuclease 2 [K12619; EC 3.1.13.-]
- 129800281: oligoribonuclease [K13288; EC 3.1.-.-]
- sbr (129810325): nuclear RNA export factor 1 [K14284]
- Nxt1 (129802870): NTF2-related export protein 1/2 [K14285]
- emb (129807033): exportin-1 [K14290]
- l(1)G0020 (129803286): N-acetyltransferase 10 [K14521; EC 2.3.1.-]
- Rpp25 (129800883): ribonucleases P/MRP protein subunit RPP25 [K14525; EC 3.1.26.5]
- Rpp20 (129807414): ribonuclease P/MRP protein subunit RPP20 [K14527; EC 3.1.26.5]
- 129804512: ribosome assembly protein 1 [K14536; EC 3.6.5.-]
- Ns2 (129803703): nuclear GTP-binding protein [K14537]
- Ns1 (129798806): nuclear GTP-binding protein [K14538]
- Ns3 (129803344): large subunit GTPase 1 [K14539; EC 3.6.1.-]
- Mat89Ba (129809041): U3 small nucleolar RNA-associated protein 22 [K14544]
- 129798350: ribosomal RNA-processing protein 7 [K14545]
- 129800903: U3 small nucleolar RNA-associated protein 5 [K14546]
- l(3)72Dn (129801777): U3 small nucleolar RNA-associated protein 4 [K14548]
- l(2)k09022 (129808113): U3 small nucleolar RNA-associated protein 10 [K14550]
- l(2)05287 (129805935): NET1-associated nuclear protein 1 (U3 small nucleolar RNA-associated protein 17) [K14552]
- wcd (129799010): U3 small nucleolar RNA-associated protein 18 [K14553]
- 129797950: U3 small nucleolar RNA-associated protein 21 [K14554]
- 129799026: U3 small nucleolar RNA-associated protein 13 [K14555]
- 129809832: U3 small nucleolar RNA-associated protein 12 [K14556]
- 129808003: U3 small nucleolar RNA-associated protein 6 [K14557]
- 129798206: periodic tryptophan protein 2 [K14558]
- 129801599: U3 small nucleolar ribonucleoprotein protein IMP3 [K14560]
- 129798162: U3 small nucleolar ribonucleoprotein protein IMP4 [K14561]
- Fib (129803691): rRNA 2'-O-methyltransferase fibrillarin [K14563; EC 2.1.1.-]
- Nop56 (129799564): nucleolar protein 56 [K14564]
- nop5 (129806104): nucleolar protein 58 [K14565]
- Bka (129808291): U3 small nucleolar RNA-associated protein 24 [K14566]
- 129802289: U3 small nucleolar RNA-associated protein 14 [K14567]
- 129801250: ribosome biogenesis protein BMS1 [K14569]
- 129798017: RNA exonuclease 1 homolog isoform X1 [K14570; EC 3.1.-.-]
- smid (129800309): ribosome biogenesis ATPase [K14571]
- 129800840: midasin [K14572]
- Sbds (129806258): ribosome maturation protein SDO1 [K14574]
- 129806654: ATPase family gene 2 protein homolog A [K14575]
- Ak6 (129806960): adenylate kinase [K18532; EC 2.7.4.3]

Name of this pathway: Ribosome biogenesis in eukaryotes - Phlebotomus papatasi
KEGG pathway ppap03008
Class: Genetic Information Processing > Translation
